Organism: Streptomyces aurantiacus JA 4570. Proteins placed by automatic annotation (unreviewed entries).

Sub-pathway: L-tryptophan from chorismate
Step 1 of 5: anthranilate synthase (EC 4.1.3.27). Genes: trpE (STRAU_3676, S3ZXX2)
  chorismate + L-glutamine = anthranilate + pyruvate + L-glutamate + H(+) [RHEA:21732]
Step 2 of 5: anthranilate phosphoribosyltransferase (EC 2.4.2.18). Genes: trpD (STRAU_2400, S3ZM08), trpD (STRAU_1442, S4A439)
  N-(5-phospho-beta-D-ribosyl)anthranilate + diphosphate = 5-phospho-alpha-D-ribose 1-diphosphate + anthranilate [RHEA:11768]
Step 3 of 5: phosphoribosylanthranilate isomerase (EC 5.3.1.24); 1-(5-phosphoribosyl)-5-[(5-phosphoribosylamino)methylideneamino]imidazole-4-carboxamide isomerase (EC 5.3.1.16). Genes: priA (STRAU_3670, S3ZKH4)
  N-(5-phospho-beta-D-ribosyl)anthranilate = 1-(2-carboxyphenylamino)-1-deoxy-D-ribulose 5-phosphate [RHEA:21540]
  1-(5-phospho-beta-D-ribosyl)-5-[(5-phospho-beta-D-ribosylamino)methylideneamino]imidazole-4-carboxamide = 5-[(5-phospho-1-deoxy-D-ribulos-1-ylimino)methylamino]-1-(5-phospho-beta-D-ribosyl)imidazole-4-carboxamide [RHEA:15469]
Step 4 of 5: indole-3-glycerol-phosphate synthase (EC 4.1.1.48). Genes: trpC (STRAU_6952, S3ZBK3)
  1-(2-carboxyphenylamino)-1-deoxy-D-ribulose 5-phosphate + H(+) = (1S,2R)-1-C-(indol-3-yl)glycerol 3-phosphate + CO2 + H2O [RHEA:23476]
Step 5 of 5: tryptophan synthase (EC 4.2.1.20). Genes: trpA (STRAU_2437, S3ZMU4), trpB (STRAU_2438, S3ZNZ9)
  (1S,2R)-1-C-(indol-3-yl)glycerol 3-phosphate + L-serine = D-glyceraldehyde 3-phosphate + L-tryptophan + H2O [RHEA:10532]

Pathway: L-tryptophan biosynthesis (amino-acid biosynthesis) in Streptomyces aurantiacus JA 4570.
